A KEGG organism pathway
Organism: Vespula pensylvanica (western yellowjacket) (Eukaryotes > Animals > Insects > Hymenoptera)
The steps and any description are KEGG's general ones. This genome's genes are matched to them by orthology.

Reactions:
Ammonia => L-Glutamine. ATP + L-Glutamate + Ammonia <=> ADP + Orthophosphate + L-Glutamine (R00253, EC 6.3.1.2). Catalysed by glutamine synthetase: Gs2 (122629592).
L-Glutamate <=> Ammonia. L-Glutamate + NAD+ + H2O <=> 2-Oxoglutarate + Ammonia + NADH + H+ (R00243, EC 1.4.1.3). Catalysed by glutamate dehydrogenase (NAD(P)+): Gdh (122631877).
L-Glutamate <=> Ammonia. L-Glutamate + NADP+ + H2O <=> 2-Oxoglutarate + Ammonia + NADPH + H+ (R00248, EC 1.4.1.3). Catalysed by glutamate dehydrogenase (NAD(P)+): Gdh.
L-Glutamine => L-Glutamate. 2 L-Glutamate + NAD+ <=> L-Glutamine + 2-Oxoglutarate + NADH + H+ (R00093, EC 1.4.1.14). Catalysed by glutamate synthase (NADH): 122634919.
CO2 => HCO3-. HCO3- + H+ <=> CO2 + H2O (R10092, EC 4.2.1.1). Catalysed by carbonic anhydrase: 122626957, 122631115, 122633863, 122633864, 122633865, 122633939, 122635356, CAH1 (122636486); carbonic anhydrase: CAHbeta (122630476); carbonic anhydrase 4: 122633867.

The pathway described above: Nitrogen metabolism - Vespula pensylvanica (western yellowjacket)
KEGG pathway vps00910
Class: Metabolism > Energy metabolism

The biological process of the nitrogen cycle is a complex interplay among different microorganisms catalyzing different reactions, where nitrogen is found in various oxidation states ranging from +5 in nitrate to -3 in ammonia. The core nitrogen cycle involves four reduction pathways and two oxidation pathways. Nitrogen fixation is the process of reducing atmospheric molecular nitrogen to ammonia, a biologically useful reduced form incorporated into amino acids and other vital compounds. The ability of fixing atmospheric nitrogen by the nitrogenase enzyme complex is present in restricted prokaryotes (diazotrophs). The other reduction pathways are assimilatory nitrate reduction and dissimilatory nitrate reduction both for conversion to ammonia, and denitrification. Denitrification is a respiration in which nitrate or nitrite is reduced as a terminal electron acceptor under low oxygen or anoxic conditions, producing gaseous nitrogen compounds (N2, NO and N2O) to the atmosphere. The two oxidation pathways are nitrification and anaerobic ammonium oxidation (anammox). Nitrification is the oxidation of ammonia (NH3) with oxygen into nitrite followed by the oxidation of nitrite into nitrate. The first step is performed by ammonia-oxidizing microorganisms (e.g., Nitrosomonas and Nitrosococcus) and the second step by nitrite-oxidizing microorganisms (e.g., Nitrobacter). Anammox is a biochemical process of oxidizing ammonium (NH4+) into dinitrogen gas (N2) using nitrite as an electron acceptor. It occurs in the anammoxosome, a membrane bound compartment inside the cytoplasm, of anammox bacteria (e.g., Planctomycetes).
